CDP-diacylglycerol biosynthesis in Agrococcus carbonis

Class: Phospholipid metabolism. Proteins placed by automatic annotation (unreviewed entries).

Sub-pathway: CDP-diacylglycerol from sn-glycerol 3-phosphate
Step 3 of 3: phosphatidate cytidylyltransferase (EC 2.7.7.41). Genes: SAMN04489719_0455 (A0A1H1L6X3)
  a 1,2-diacyl-sn-glycero-3-phosphate + CTP + H(+) = a CDP-1,2-diacyl-sn-glycerol + diphosphate [RHEA:16229]
